Chorismate biosynthesis in Psychrobacter cryohalolentis K5

Class: Metabolic intermediate biosynthesis. Proteins placed by automatic annotation (unreviewed entries).

Sub-pathway: chorismate from D-erythrose 4-phosphate and phosphoenolpyruvate
Step 1 of 7: 3-deoxy-7-phosphoheptulonate synthase (EC 2.5.1.54). Genes: Pcryo_1507 (Q1QAL7)
  D-erythrose 4-phosphate + phosphoenolpyruvate + H2O = 7-phospho-2-dehydro-3-deoxy-D-arabino-heptonate + phosphate [RHEA:14717]
Step 3 of 7: 3-dehydroquinate dehydratase (EC 4.2.1.10). Genes: aroQ (Pcryo_1476, Q1QAP8)
  3-dehydroquinate = 3-dehydroshikimate + H2O [RHEA:21096]
Step 6 of 7: 3-phosphoshikimate 1-carboxyvinyltransferase (EC 2.5.1.19). Genes: aroA (Pcryo_1206, Q1QBG6)
  3-phosphoshikimate + phosphoenolpyruvate = 5-O-(1-carboxyvinyl)-3-phosphoshikimate + phosphate [RHEA:21256]
